Secondary Metabolites: Threonine Biosynthesis from Aspartate (SMP0450355, PW467523)

Organism: Subdoligranulum variabile DSM 15176
Category: Metabolite Pathway / Metabolic
Propagated by homology from SMP0000992

Summary
The biosynthesis of threonine starts with L-aspartic acid being phosphorylated by an ATP driven Aspartate kinase resulting in an a release of an ADP and an L-aspartyl-4-phosphate. This compound interacts with a hydrogen ion through an NADPH driven aspartate semialdehyde dehydrogenase resulting in the release of a phosphate, an NADP and a L-aspartate-semialdehyde.The latter compound interacts with a hydrogen ion through a NADPH driven aspartate kinase / homoserine dehydrogenase resulting in the release of an NADP and a L-homoserine. L-homoserine is phosphorylated through an ATP driven homoserine kinase resulting in the release of an ADP, a hydrogen ion and a O-phosphohomoserine. The latter compound then interacts with a water molecule threonine synthase resulting in the release of a phosphate and an L-threonine.

Proteins
Aspartokinase; Aspartate-semialdehyde dehydrogenase; Homoserine kinase; Threonine synthase; 4-hydroxy-tetrahydrodipicolinate synthase

Genes in the diagram
SUBVAR_05695, asd, thrB, thrC, dapA

Compounds and other labels in the diagram
Adenosine diphosphate; Adenosine triphosphate; Aspartate; Hydrogen Ion; L-2,3-Dihydrodipicolinate; L-Aspartate-semialdehyde; L-Aspartic acid; L-Aspartyl-4-phosphate; L-Homoserine; L-Threonine; NADP; NADPH; O-Phosphohomoserine; Phosphate; Pyruvic acid; Water

Reactions among these elements
1. L-Homoserine + Adenosine triphosphate => Adenosine diphosphate + Hydrogen Ion + O-Phosphohomoserine; enzyme: homoserine kinase, Homoserine kinase
2. O-Phosphohomoserine + Water => Phosphate + L-Threonine; enzyme: threonine synthase
3. L-Aspartate-semialdehyde + Pyruvic acid <=> 2 Water + L-2,3-Dihydrodipicolinate; enzyme: 4-hydroxy-tetrahydrodipicolinate synthase
4. L-Aspartate-semialdehyde + Phosphate + NADP <= L-Aspartyl-4-phosphate + NADPH + Hydrogen Ion; enzyme: Aspartate-semialdehyde dehydrogenase